Aminobenzoate degradation in Galactobacillus timonensis
Subsystem of 2041840.3 (emmamglass/ProbioticsAndWomensHealth), a genome-scale metabolic model of Galactobacillus timonensis. It holds 5 reactions and 8 genes.
The model file names no subsystems; reactions are grouped by the subsystem or pathway that their identifiers have in BiGG, VMH, KEGG or MetaCyc, so a group may be only a fragment of its pathway.
Gene identifiers with a prefix, such as cia:BEN51_09130, appear to be sequence matches in KEGG and can belong to other species.

- Benzoyl phosphate + H2O -> Phosphate + H+ + Benzoate in the cytosol. Benzoyl phosphate phosphohydrolase (EC 3.6.1.7), encoded by cia:BEN51_09130.
- NAD + Vanillin + H2O <-> NADH + Vanillate + 2 H+ in the cytosol. vanillin:NAD oxidoreductase (EC 1.2.1.67), encoded by pstg:E8M01_18255 or phr:C6569_00880.
- (S)-Mandelate + FMN <-> Benzoylformate + FMNH2 in the cytosol. (S)-2-Hydroxy-2-Phenylacetate:Acceptor 2-Oxidoreductase (EC 1.1.99.31), encoded by bhm:D558_0941.
- 4-Nitrophenyl phosphate + H2O <-> PNP + Phosphate in the cytosol. 4-Nitrophenylphosphatase (EC 3.1.3.1, 3.1.3.2, 3.1.3.41), encoded by cag:Cagg_2607.
- Benzamide + H2O -> NH3 + Benzoate in the cytosol. Acylamide aminohydrolase (EC 3.5.1.4), encoded by vei:Veis_0353 or tped:TPE_1008 or lagg:B0E33_10030.

Genes: cia:BEN51_09130, pstg:E8M01_18255, phr:C6569_00880, bhm:D558_0941, cag:Cagg_2607, vei:Veis_0353, tped:TPE_1008, lagg:B0E33_10030